One subsystem of 2763656.3 (emmamglass/ProbioticsAndWomensHealth), a genome-scale metabolic model of Guopingia tenuis: 3 reactions and 1 gene.
The model file names no subsystems; reactions are grouped by the subsystem or pathway that their identifiers have in BiGG, VMH, KEGG or MetaCyc, so a group may be only a fragment of its pathway.
Gene identifiers with a prefix, such as dml:Dmul_11600, appear to be sequence matches in KEGG and can belong to other species.

1. Acyl-Coa Oxidase, EC 1.3.3.6
   O2 + Myristoyl-CoA => H2O2 + (2E)-Tetradecenoyl-CoA  (cytosol)
   Genes: dml:Dmul_11600

2. Acyl-Coa Oxidase, EC 1.3.3.6
   Palmitoyl-CoA + O2 => (2E)-Hexadecenoyl-CoA + H2O2  (cytosol)
   Genes: dml:Dmul_11600

3. Acyl-Coa Oxidase, EC 1.3.3.6
   Hexanoyl-CoA + O2 => (2E)-Hexenoyl-CoA + H2O2  (cytosol)
   Genes: dml:Dmul_11600

Subsystem: fatty acid beta-oxidation II (peroxisome)